# External stimuli response > salinity

Organism: Petunia axillaris
Source: MapMan bin assignment (PLAZA 5.0)

External stimuli response > salinity > SOS (Salt Overly Sensitive) signalling pathway (10):
Peaxi162Scf00477g00019, Peaxi162Scf00064g01635, Peaxi162Scf00130g01216, Peaxi162Scf00313g00916, Peaxi162Scf00774g00007, Peaxi162Scf00349g00111, Peaxi162Scf00803g00528, Peaxi162Scf00717g00322, Peaxi162Scf00089g01810, Peaxi162Scf00130g01212

External stimuli response > salinity > gibberellin-abscisic acid signalling pathways crosstalk (6):
Peaxi162Scf00159g00167, Peaxi162Scf00939g00235, Peaxi162Scf00305g00129, Peaxi162Scf00361g00101, Peaxi162Scf01164g00001, Peaxi162Scf00047g02126

Identifier: 26.6
Parent bin: External stimuli response
Child terms with annotated genes: External stimuli response > salinity > SOS (Salt Overly Sensitive) signalling pathway (10); External stimuli response > salinity > gibberellin-abscisic acid signalling pathways crosstalk (6)
